Pyrimidine synthesis in Bacteroides thetaiotaomicron 7330
Subsystem of AGORA2 Bacteroides thetaiotaomicron 7330, a genome-scale metabolic model of Bacteroides thetaiotaomicron 7330, version 2.01. It holds 12 reactions and 19 genes.

1. Carbamoyl-Phosphate Synthase (Glutamine-Hydrolysing) (CBPS), EC 6.3.5.5
   2 ATP + L-glutamine + Water + Bicarbonate → 2 ADP + Carbamoyl phosphate + L-glutamate + 2 proton + hydrogenphosphate  (cytosol)
   Genes: Bacteroides_thetaiotaomicron_7330__.RAST.CDS.2125 and (Bacteroides_thetaiotaomicron_7330__.RAST.CDS.2126 or Bacteroides_thetaiotaomicron_7330__.RAST.CDS.456)
   Rhea 18636; KEGG R00575; MetaNetX MNXR96485

2. aspartate carbamoyltransferase (ASPCT), EC 2.1.3.2
   L-aspartate + Carbamoyl phosphate → N-Carbamoyl-L-aspartate + proton + hydrogenphosphate  (cytosol)
   Genes: Bacteroides_thetaiotaomicron_7330__.RAST.CDS.2440 or Bacteroides_thetaiotaomicron_7330__.RAST.CDS.2439
   Rhea 20016; KEGG R01397; MetaNetX MNXR96080

3. Dihydroorotase (DHORTS), EC 3.5.2.3
   (S)-dihydroorotate + Water ⇌ N-Carbamoyl-L-aspartate + proton  (cytosol)
   Genes: Bacteroides_thetaiotaomicron_7330__.RAST.CDS.3219
   Rhea 24299; KEGG R01993; MetaNetX MNXR97428

4. CTP Synthase (Glutamine) (CTPS2), EC 6.3.4.2
   ATP + L-glutamine + Water + UTP → ADP + CTP + L-glutamate + 2 proton + hydrogenphosphate  (cytosol)
   Genes: Bacteroides_thetaiotaomicron_7330__.RAST.CDS.2169
   Rhea 26429; KEGG R00573; MetaNetX MNXR96945

5. dihydoorotic acid dehydrogenase (quinone8) (DHORD2), EC 1.3.5.2
   (S)-dihydroorotate + Ubiquinone-8 → Orotate + Ubiquinol-8  (cytosol)
   Genes: (Bacteroides_thetaiotaomicron_7330__.RAST.CDS.2603 and Bacteroides_thetaiotaomicron_7330__.RAST.CDS.2602) or Bacteroides_thetaiotaomicron_7330__.RAST.CDS.2701
   MetaNetX MNXR68704

6. Orotidine-5-phosphate pyrophosphate phosphoribosyltransferase (OROTPT), EC 2.4.2.10
   Orotate + 5-Phospho-alpha-D-ribose 1-diphosphate → Orotidine 5-phosphate + Diphosphate  (cytosol)
   Genes: Bacteroides_thetaiotaomicron_7330__.RAST.CDS.4699
   MetaNetX MNXR69599

7. Orotidine-5-Phosphate Decarboxylase (OMPDC), EC 4.1.1.23
   proton + Orotidine 5-phosphate → Carbon dioxide + UMP  (cytosol)
   Genes: Bacteroides_thetaiotaomicron_7330__.RAST.CDS.4015
   Rhea 11599; KEGG R00965; MetaNetX MNXR102190

8. dihydroorotic acid (menaquinone-8) (DHORD5), EC 1.3.5.2
   (S)-dihydroorotate + Menaquinone 8 → Menaquinol 8 + Orotate  (cytosol)
   Genes: (Bacteroides_thetaiotaomicron_7330__.RAST.CDS.2602 and Bacteroides_thetaiotaomicron_7330__.RAST.CDS.2603) or Bacteroides_thetaiotaomicron_7330__.RAST.CDS.2701
   MetaNetX MNXR26702

9. Uridine Kinase (ATP:Uridine) (URIK1), EC 2.7.1.213, 2.7.1.48
   ATP + Uridine → ADP + proton + UMP  (cytosol)
   Genes: Bacteroides_thetaiotaomicron_7330__.RAST.CDS.4527 or Bacteroides_thetaiotaomicron_7330__.RAST.CDS.3273
   KEGG R00964; MetaNetX MNXR105162

10. uridine kinase (GTP:Uridine) (URIK2), EC 2.7.1.48
   GTP + Uridine → GDP + proton + UMP  (cytosol)
   Genes: Bacteroides_thetaiotaomicron_7330__.RAST.CDS.3273 or Bacteroides_thetaiotaomicron_7330__.RAST.CDS.4527
   KEGG R00968; MetaNetX MNXR105163

11. uridine kinase (ITP:Uridine) (URIK3), EC 2.7.1.48
   ITP(3-) + Uridine → proton + IDP(3-) + UMP  (cytosol)
   Genes: Bacteroides_thetaiotaomicron_7330__.RAST.CDS.3273 or Bacteroides_thetaiotaomicron_7330__.RAST.CDS.4527
   KEGG R00970; MetaNetX MNXR105164

12. yUMP synthetase (YUMPS), EC 4.2.1.70
   alpha-D-Ribose 5-phosphate + uracil ⇌ Water + Pseudouridine 5-phosphate  (cytosol)
   Genes: (Bacteroides_thetaiotaomicron_7330__.RAST.CDS.3983 and Bacteroides_thetaiotaomicron_7330__.RAST.CDS.5244) or (Bacteroides_thetaiotaomicron_7330__.RAST.CDS.465 and unknown gene and Bacteroides_thetaiotaomicron_7330__.RAST.CDS.4718 and Bacteroides_thetaiotaomicron_7330__.RAST.CDS.3691 and unknown genes
   MetaNetX MNXR70083